Organism: Brachybacterium ginsengisoli. Proteins placed by automatic annotation (unreviewed entries).

Sub-pathway: IMP from 5-formamido-1-(5-phospho-D-ribosyl)imidazole-4-carboxamide
Step 1 of 1: IMP cyclohydrolase (EC 3.5.4.10); phosphoribosylaminoimidazolecarboxamide formyltransferase (EC 2.1.2.3). Genes: purH (CFK41_04430, A0A291GVD9)
  IMP + H2O = 5-formamido-1-(5-phospho-D-ribosyl)imidazole-4-carboxamide [RHEA:18445]
  (6R)-10-formyltetrahydrofolate + 5-amino-1-(5-phospho-beta-D-ribosyl)imidazole-4-carboxamide = 5-formamido-1-(5-phospho-D-ribosyl)imidazole-4-carboxamide + (6S)-5,6,7,8-tetrahydrofolate [RHEA:22192]

Sub-pathway: N(1)-(5-phospho-D-ribosyl)glycinamide from 5-phospho-alpha-D-ribose 1-diphosphate
Step 1 of 2: amidophosphoribosyltransferase (EC 2.4.2.14). Genes: purF (CFK41_12435, A0A291GZ45)
  5-phospho-beta-D-ribosylamine + L-glutamate + diphosphate = 5-phospho-alpha-D-ribose 1-diphosphate + L-glutamine + H2O [RHEA:14905]
Step 2 of 2: phosphoribosylamine--glycine ligase (EC 6.3.4.13). Genes: purD (CFK41_04870, A0A291H249)
  5-phospho-beta-D-ribosylamine + glycine + ATP = N(1)-(5-phospho-beta-D-ribosyl)glycinamide + ADP + phosphate + H(+) [RHEA:17453]

Sub-pathway: N(2)-formyl-N(1)-(5-phospho-D-ribosyl)glycinamide from N(1)-(5-phospho-D-ribosyl)glycinamide (10-formyl THF route)
Step 1 of 1: phosphoribosylglycinamide formyltransferase 1 (EC 2.1.2.2). Genes: purN (CFK41_04425, A0A291GV42)
  N(1)-(5-phospho-beta-D-ribosyl)glycinamide + (6R)-10-formyltetrahydrofolate = N(2)-formyl-N(1)-(5-phospho-beta-D-ribosyl)glycinamide + (6S)-5,6,7,8-tetrahydrofolate + H(+) [RHEA:15053]

Sub-pathway: 5-amino-1-(5-phospho-D-ribosyl)imidazole from N(2)-formyl-N(1)-(5-phospho-D-ribosyl)glycinamide
Step 1 of 2: phosphoribosylformylglycinamidine synthase (EC 6.3.5.3). Genes: purS (CFK41_04840, A0A291GVE7), purL (CFK41_04770, A0A291GVL1)
  N(2)-formyl-N(1)-(5-phospho-beta-D-ribosyl)glycinamide + L-glutamine + ATP + H2O = 2-formamido-N(1)-(5-O-phospho-beta-D-ribosyl)acetamidine + L-glutamate + ADP + phosphate + H(+) [RHEA:17129]
Step 1 of 2: phosphoribosylformylglycinamidine synthase (EC 6.3.5.3); glutaminase (EC 3.5.1.2). Genes: purQ (CFK41_04835, A0A291GVE2)
  N(2)-formyl-N(1)-(5-phospho-beta-D-ribosyl)glycinamide + L-glutamine + ATP + H2O = 2-formamido-N(1)-(5-O-phospho-beta-D-ribosyl)acetamidine + L-glutamate + ADP + phosphate + H(+) [RHEA:17129]
  L-glutamine + H2O = L-glutamate + NH4(+) [RHEA:15889]
Step 2 of 2: phosphoribosylformylglycinamidine cyclo-ligase (EC 6.3.3.1). Genes: purM (CFK41_12430, A0A291GZ52)
  2-formamido-N(1)-(5-O-phospho-beta-D-ribosyl)acetamidine + ATP = 5-amino-1-(5-phospho-beta-D-ribosyl)imidazole + ADP + phosphate + H(+) [RHEA:23032]

Sub-pathway: 5-amino-1-(5-phospho-D-ribosyl)imidazole-4-carboxylate from 5-amino-1-(5-phospho-D-ribosyl)imidazole (N5-CAIR route)
Step 1 of 2: 5-(carboxyamino)imidazole ribonucleotide synthase (EC 6.3.4.18). Genes: purK (CFK41_06140, A0A291GW88)
  5-amino-1-(5-phospho-beta-D-ribosyl)imidazole + hydrogencarbonate + ATP = 5-carboxyamino-1-(5-phospho-D-ribosyl)imidazole + ADP + phosphate + 2 H(+) [RHEA:19317]
Step 2 of 2: 5-(carboxyamino)imidazole ribonucleotide mutase (EC 5.4.99.18). Genes: purE (CFK41_06145, A0A291GW27)
  5-carboxyamino-1-(5-phospho-D-ribosyl)imidazole + H(+) = 5-amino-1-(5-phospho-D-ribosyl)imidazole-4-carboxylate [RHEA:13193]

Sub-pathway: 5-amino-1-(5-phospho-D-ribosyl)imidazole-4-carboxamide from 5-amino-1-(5-phospho-D-ribosyl)imidazole-4-carboxylate
Step 1 of 2: phosphoribosylaminoimidazolesuccinocarboxamide synthase (EC 6.3.2.6). Genes: purC (CFK41_04865, A0A291GVC7)
  5-amino-1-(5-phospho-D-ribosyl)imidazole-4-carboxylate + L-aspartate + ATP = (2S)-2-[5-amino-1-(5-phospho-beta-D-ribosyl)imidazole-4-carboxamido]succinate + ADP + phosphate + 2 H(+) [RHEA:22628]

Sub-pathway: formate from 10-formyl-5,6,7,8-tetrahydrofolate
Step 1 of 1: formyltetrahydrofolate deformylase (EC 3.5.1.10). Genes: purU (CFK41_09110, A0A291GXI6)
  (6R)-10-formyltetrahydrofolate + H2O = (6S)-5,6,7,8-tetrahydrofolate + formate + H(+) [RHEA:19833]

Pathway: IMP biosynthesis via de novo pathway (purine metabolism) in Brachybacterium ginsengisoli.
